Organism: Plenodomus tracheiphilus IPT5. Proteins placed by automatic annotation (unreviewed entries).

Sub-pathway: nicotinate D-ribonucleotide from nicotinate
Step 1 of 1: nicotinate phosphoribosyltransferase (EC 6.3.4.21). Genes: T440DRAFT_462989 (A0A6A7BPF7)
  5-phospho-alpha-D-ribose 1-diphosphate + nicotinate + ATP + H2O = nicotinate beta-D-ribonucleotide + ADP + phosphate + diphosphate [RHEA:36163]

Sub-pathway: quinolinate from L-kynurenine
Step 1 of 3: kynurenine 3-monooxygenase (EC 1.14.13.9). Genes: BNA4 (T440DRAFT_383057, A0A6A7BQ47)
  L-kynurenine + NADPH + O2 + H(+) = 3-hydroxy-L-kynurenine + NADP(+) + H2O [RHEA:20545]
Step 2 of 3: kynureninase (EC 3.7.1.3). Genes: BNA5 (T440DRAFT_466596, A0A6A7BEW2), BNA5 (T440DRAFT_465513, A0A6A7BI17)
  L-kynurenine + H2O = anthranilate + L-alanine + H(+) [RHEA:16813]
  3-hydroxy-L-kynurenine + H2O = 3-hydroxyanthranilate + L-alanine + H(+) [RHEA:25143]
Step 3 of 3: 3-hydroxyanthranilate 3,4-dioxygenase (EC 1.13.11.6). Genes: BNA1 (T440DRAFT_404966, A0A6A7AXP0)
  3-hydroxyanthranilate + O2 = (2Z,4Z)-2-amino-3-carboxymuconate 6-semialdehyde [RHEA:17953]

Sub-pathway: nicotinate D-ribonucleotide from quinolinate
Step 1 of 1: nicotinate-nucleotide diphosphorylase (carboxylating) (EC 2.4.2.19). Genes: T440DRAFT_499862 (A0A6A7B2F8)
  nicotinate beta-D-ribonucleotide + CO2 + diphosphate = quinolinate + 5-phospho-alpha-D-ribose 1-diphosphate + 2 H(+) [RHEA:12733]

Sub-pathway: deamido-NAD(+) from nicotinate D-ribonucleotide
Step 1 of 1: nicotinate-nucleotide adenylyltransferase (EC 2.7.7.18); nicotinamide-nucleotide adenylyltransferase (EC 2.7.7.1). Genes: T440DRAFT_150159 (A0A6A7AZZ3)
  nicotinate beta-D-ribonucleotide + ATP + H(+) = deamido-NAD(+) + diphosphate [RHEA:22860]
  beta-nicotinamide D-ribonucleotide + ATP + H(+) = diphosphate + NAD(+) [RHEA:21360]

Sub-pathway: NAD(+) from deamido-NAD(+) (L-Gln route)
Step 1 of 1: NAD(+) synthase (glutamine-hydrolyzing) (EC 6.3.5.1). Genes: T440DRAFT_466274 (A0A6A7BG00)
  deamido-NAD(+) + L-glutamine + ATP + H2O = L-glutamate + AMP + diphosphate + NAD(+) + H(+) [RHEA:24384]

Pathway: NAD(+) biosynthesis (cofactor biosynthesis) in Plenodomus tracheiphilus IPT5.
